Virion - Lassa virus and SFTS virus - Haliaeetus leucocephalus (bald eagle)
KEGG pathway hle03273
Organism: Haliaeetus leucocephalus (bald eagle) (Eukaryotes > Animals > Birds > Accipitriformes)
Genes are placed on KEGG's reference pathway by orthology. The organism may not use every step.
Only part of this genome's gene assignments is listed here.
Class: Genetic Information Processing > Information processing in viruses

Genes
DAG1 (104828100): dystroglycan 1 [K06265]
TFRC (104835177): transferrin receptor [K06503]
LAMP2 (104832671): lysosomal-associated membrane protein 1/2 [K06528]
LAMP1 (104836883): lysosomal-associated membrane protein 1/2 [K06528]
104832586: C-type lectin domain family 4 member L/M [K06563]
NRP2 (104830429): neuropilin 2 [K06819]
MYH11 (104838644): myosin heavy chain 9/10/11/14 [K10352]
MYH10 (104839243): myosin heavy chain 9/10/11/14 [K10352]
MYH9 (104842795): myosin heavy chain 9/10/11/14 [K10352]
PCDH11X (104834811): protocadherin delta 1 [K16498]
PCDH9 (104836580): protocadherin delta 1 [K16498]
PCDH20 (104836593): protocadherin delta 1 [K16498]
PCDH7 (104837642): protocadherin delta 1 [K16498]
PCDH1 (104839057): protocadherin delta 1 [K16498]
